Organism: Pseudogulbenkiania ferrooxidans 2002. Proteins placed by automatic annotation (unreviewed entries).

Sub-pathway: N-formimidoyl-L-glutamate from L-histidine
Step 1 of 3: histidine ammonia-lyase (EC 4.3.1.3). Genes: hutH (FuraDRAFT_3436, B9Z7V0)
  L-histidine = trans-urocanate + NH4(+) [RHEA:21232]
Step 2 of 3: urocanate hydratase (EC 4.2.1.49). Genes: hutU (FuraDRAFT_3435, B9Z7U9)
  4-imidazolone-5-propanoate = trans-urocanate + H2O [RHEA:13101]
Step 3 of 3: imidazolonepropionase (EC 3.5.2.7). Genes: hutI (FuraDRAFT_3434, B9Z7U8)
  4-imidazolone-5-propanoate + H2O = N-formimidoyl-L-glutamate [RHEA:23660]

Pathway: L-histidine degradation into L-glutamate (amino-acid degradation) in Pseudogulbenkiania ferrooxidans 2002.
